# Cytoskeleton organisation > microfilament network > actin polymerisation > SCAR/WAVE ARP2/3-activating complex > component ABIL

Organism: Tarenaya hassleriana
Source: MapMan bin assignment (PLAZA 5.0)

Genes assigned to this bin (5):
THA.LOC104798904, THA.LOC104799075, THA.LOC104814934, THA.LOC104817326, THA.LOC104817529

Identifier: 20.2.2.2.5
Parent bin: Cytoskeleton organisation > microfilament network > actin polymerisation > SCAR/WAVE ARP2/3-activating complex
